Organism: Ditibartonella apihabitans. Proteins placed by automatic annotation (unreviewed entries).

Sub-pathway: GMP from XMP (L-Gln route)
Step 1 of 1: GMP synthase (glutamine-hydrolyzing) (EC 6.3.5.2). Genes: guaA (BBC0178_006210, A0A1U9M9Y8)
  XMP + L-glutamine + ATP + H2O = GMP + L-glutamate + AMP + diphosphate + 2 H(+) [RHEA:11680]

Pathway: GMP biosynthesis (purine metabolism) in Ditibartonella apihabitans.
